Cyanoamino acid metabolism - Algoriphagus halophytocola
KEGG pathway ahao00460
Organism: Algoriphagus halophytocola (Prokaryotes > Bacteria > Bacteroidota > Algoriphagus)
The steps and any description are KEGG's general ones. This genome's genes are matched to them by orthology.
Only part of this genome's gene assignments is listed here.
Class: Metabolism > Metabolism of other amino acids

## Reactions
  3-Cyano-L-alanine => gamma-Glutamyl-beta-cyanoalanine. 3-Cyano-L-alanine + L-Glutamate <=> gamma-Glutamyl-beta-cyanoalanine + H2O (R03970, EC 2.3.2.2). Catalysed by gamma-glutamyltranspeptidase / glutathione hydrolase: ggt (OM944_12005).
  3-Aminopropiononitrile => gamma-Glutamyl-beta-aminopropiononitrile. 3-Aminopropiononitrile + L-Glutamate <=> gamma-Glutamyl-beta-aminopropiononitrile + H2O (R03971, EC 2.3.2.2). Catalysed by gamma-glutamyltranspeptidase / glutathione hydrolase: ggt.
